Organism: Sulfuracidifex tepidarius IC-007, genome GCF_008326385.1 (Crenarchaeota); 32 of 33 orthologous groups of one pathway present.

- Rpl7Ae, Ribosomal protein L7Ae (RNA K-turn-binding protein) (COG1358): F1551_RS08840 (WP_054845173.1, 125 aa)
- RPP1A, Ribosomal protein L12E/L44/L45/RPP1/RPP2 (COG2058): F1551_RS04965 (WP_054845574.1, 103 aa)
- RPL13, Ribosomal protein L13E (COG4352): F1551_RS11595 (WP_149528813.1, 100 aa)
- RPL14A, Ribosomal protein L14E/L6E/L27E (COG2163): F1551_RS06385 (WP_054845209.1, 96 aa)
- RPL15A, Ribosomal protein L15E (COG1632): F1551_RS07615 (WP_149528591.1, 215 aa)
- RPL18A, Ribosomal protein L18E (COG1727): F1551_RS08930 (WP_054844781.1, 118 aa)
- RPL19A, Ribosomal protein L19E (COG2147): F1551_RS07425 (WP_054844963.1, 152 aa)
- RPL20A, Ribosomal protein L20A (L18A) (COG2157): F1551_RS05005 (WP_054845581.1, 86 aa)
- RPL21A, Ribosomal protein L21E (COG2139): F1551_RS07660 (WP_054844924.1, 103 aa)
- RPL24A, Ribosomal protein L24E (COG2075): F1551_RS08080 (WP_084739550.1, 57 aa)
- RPL30E, Ribosomal protein L30E (COG1911): F1551_RS08120 (WP_054844875.1, 105 aa)
- RPL31A, Ribosomal protein L31E (COG2097): F1551_RS05015 (WP_054845583.1, 88 aa)
- Rpl32e, Ribosomal protein L32E (COG1717): F1551_RS07430 (WP_054844962.1, 136 aa)
- RPL34A, Ribosomal protein L34E (COG2174): F1551_RS07385 (WP_054844970.1, 87 aa)
- RPL43A, Ribosomal protein L37AE/L43A (COG1997): F1551_RS07570 (WP_054844937.1, 70 aa)
- RPL37A, Ribosomal protein L37E (COG2126): F1551_RS07685 (WP_084739562.1, 61 aa)
- RPL39, Ribosomal protein L39E (COG2167): F1551_RS05020 (WP_054845584.1, 51 aa)
- RPL40A, Ribosomal protein L40E (COG1552): F1551_RS01290 (WP_054846772.1, 268 aa), F1551_RS08510 (WP_084739538.1, 56 aa)
- RPL42A, Ribosomal protein L44E (COG1631): F1551_RS03495 (WP_054845875.1, 95 aa)
- RPS3A, Ribosomal protein S3AE (COG1890): F1551_RS07630 (WP_054844928.1, 208 aa)
- RPS4A, Ribosomal protein S4E (COG1471): F1551_RS07455 (WP_054844959.1, 239 aa)
- RPS6A, Ribosomal protein S6E (S10) (COG2125): F1551_RS06475 (WP_054845116.1, 212 aa)
- RPS8A, Ribosomal protein S8E (COG2007): F1551_RS08630 (WP_054844826.1, 128 aa)
- RPS17A, Ribosomal protein S17E (COG1383): F1551_RS07855 (WP_149528927.1, 80 aa)
- RPS19A, Ribosomal protein S19E (S16A) (COG2238): F1551_RS05030 (WP_054845586.1, 153 aa)
- RPS24A, Ribosomal protein S24E (COG2004): F1551_RS06585 (WP_054845099.1, 118 aa)
- RPS25, Ribosomal protein S25e (COG4901): F1551_RS06525 (WP_054845108.1, 108 aa)
- RPS26B, Ribosomal protein S26e (COG4830): F1551_RS05425 (WP_054845641.1, 95 aa)
- RPS27ae, Ribosomal protein S27AE (COG1998): F1551_RS06580 (WP_054845100.1, 63 aa)
- RPS27A, Ribosomal protein S27E (COG2051): F1551_RS03490 (WP_174861569.1, 66 aa)
- RPS28A, Ribosomal protein S28E/S33 (COG2053): F1551_RS08075 (WP_054844879.1, 80 aa)
- RPS30, Ribosomal protein S30 (COG4919): F1551_RS04705 (WP_054845535.1, 55 aa)
Not found in this genome: Rpl35A (COG2451)

Pathway or system: Archaeal ribosomal proteins.
